Purine metabolism - Maricurvus nonylphenolicus
KEGG pathway mny00230
Organism: Maricurvus nonylphenolicus (Prokaryotes > Bacteria > other Gammaproteobacteria > Maricurvus)
Projected from a reference pathway through KEGG orthologs, so not all of it need apply to this organism.
Only part of this genome's gene assignments is listed here.
Class: Metabolism > Nucleotide metabolism

De novo purine biosynthesis, PRPP + glutamine => IMP (module M00048, complete in this genome)
1) 5-Phospho-alpha-D-ribose 1-diphosphate + L-Glutamine => 5-Phosphoribosylamine. 5-Phosphoribosylamine + Diphosphate + L-Glutamate <=> L-Glutamine + 5-Phospho-alpha-D-ribose 1-diphosphate + H2O (R01072, EC 2.4.2.14). Catalysed by amidophosphoribosyltransferase: purF (R50073_15600).
2) 5-Phosphoribosylamine => 5'-Phosphoribosylglycinamide. ATP + 5-Phosphoribosylamine + Glycine <=> ADP + Orthophosphate + 5'-Phosphoribosylglycinamide (R04144, EC 6.3.4.13). Catalysed by phosphoribosylamine---glycine ligase: purD (R50073_39820).
3) 5'-Phosphoribosylglycinamide => 5'-Phosphoribosyl-N-formylglycinamide. 10-Formyltetrahydrofolate + 5'-Phosphoribosylglycinamide <=> Tetrahydrofolate + 5'-Phosphoribosyl-N-formylglycinamide (R04325, EC 2.1.2.2). Catalysed by phosphoribosylglycinamide formyltransferase 1: purN (R50073_33940).
4) 5'-Phosphoribosyl-N-formylglycinamide => 2-(Formamido)-N1-(5'-phosphoribosyl)acetamidine. ATP + 5'-Phosphoribosyl-N-formylglycinamide + L-Glutamine + H2O <=> ADP + Orthophosphate + 2-(Formamido)-N1-(5'-phosphoribosyl)acetamidine + L-Glutamate (R04463, EC 6.3.5.3). Catalysed by phosphoribosylformylglycinamidine synthase: purL (R50073_31380).
5) 2-(Formamido)-N1-(5'-phosphoribosyl)acetamidine => Aminoimidazole ribotide. ATP + 2-(Formamido)-N1-(5'-phosphoribosyl)acetamidine <=> ADP + Orthophosphate + Aminoimidazole ribotide (R04208, EC 6.3.3.1). Catalysed by phosphoribosylformylglycinamidine cyclo-ligase: purM (R50073_33930).
6) Aminoimidazole ribotide => 5-Carboxyamino-1-(5-phospho-D-ribosyl)imidazole. ATP + Aminoimidazole ribotide + HCO3- <=> ADP + Orthophosphate + 5-Carboxyamino-1-(5-phospho-D-ribosyl)imidazole (R07404, EC 6.3.4.18). Catalysed by 5-(carboxyamino)imidazole ribonucleotide synthase: purK (R50073_26610).
7) 5-Carboxyamino-1-(5-phospho-D-ribosyl)imidazole <=> 1-(5-Phospho-D-ribosyl)-5-amino-4-imidazolecarboxylate (R07405, EC 5.4.99.18). Catalysed by 5-(carboxyamino)imidazole ribonucleotide mutase: purE (R50073_26620).
8) 1-(5-Phospho-D-ribosyl)-5-amino-4-imidazolecarboxylate <=> 1-(5'-Phosphoribosyl)-5-amino-4-(N-succinocarboxamide)-imidazole. Reaction R04591.
9) 1-(5'-Phosphoribosyl)-5-amino-4-(N-succinocarboxamide)-imidazole <=> 1-(5'-Phosphoribosyl)-5-amino-4-imidazolecarboxamide. 1-(5'-Phosphoribosyl)-5-amino-4-(N-succinocarboxamide)-imidazole <=> Fumarate + 1-(5'-Phosphoribosyl)-5-amino-4-imidazolecarboxamide (R04559, EC 4.3.2.2). Catalysed by adenylosuccinate lyase: purB (R50073_24060).
10) 1-(5'-Phosphoribosyl)-5-amino-4-imidazolecarboxamide => 1-(5'-Phosphoribosyl)-5-formamido-4-imidazolecarboxamide. 10-Formyltetrahydrofolate + 1-(5'-Phosphoribosyl)-5-amino-4-imidazolecarboxamide <=> Tetrahydrofolate + 1-(5'-Phosphoribosyl)-5-formamido-4-imidazolecarboxamide (R04560, EC 2.1.2.3). Catalysed by phosphoribosylaminoimidazolecarboxamide formyltransferase / IMP cyclohydrolase: purH (R50073_39810).
11) 1-(5'-Phosphoribosyl)-5-formamido-4-imidazolecarboxamide <=> IMP. IMP + H2O <=> 1-(5'-Phosphoribosyl)-5-formamido-4-imidazolecarboxamide (R01127, EC 3.5.4.10). Catalysed by phosphoribosylaminoimidazolecarboxamide formyltransferase / IMP cyclohydrolase: purH.

Guanine ribonucleotide biosynthesis, IMP => GDP,GTP (module M00050, complete in this genome)
1) IMP => Xanthosine 5'-phosphate. IMP + NAD+ + H2O <=> Xanthosine 5'-phosphate + NADH + H+ (R01130, EC 1.1.1.205). Catalysed by IMP dehydrogenase: guaB (R50073_20620).
2) Xanthosine 5'-phosphate => GMP. ATP + Xanthosine 5'-phosphate + Ammonia <=> AMP + Diphosphate + GMP (R01230, EC 6.3.5.2). Catalysed by GMP synthase (glutamine-hydrolysing): guaA (R50073_20630). Alternatively: ATP + Xanthosine 5'-phosphate + L-Glutamine + H2O <=> AMP + Diphosphate + GMP + L-Glutamate (R01231, EC 6.3.5.2). Catalysed by GMP synthase (glutamine-hydrolysing): guaA.
3) GMP <=> GDP. ATP + GMP <=> ADP + GDP (R00332, EC 2.7.4.8). Catalysed by guanylate kinase: gmk (R50073_48150).
4) GDP <=> GTP. ATP + GDP <=> ADP + GTP (R00330, EC 2.7.4.6). Catalysed by nucleoside-diphosphate kinase: ndk (R50073_20440).

Adenine ribonucleotide biosynthesis, IMP => ADP,ATP (module M00049, complete in this genome)
1) IMP => N6-(1,2-Dicarboxyethyl)-AMP. Reaction R01135.
2) N6-(1,2-Dicarboxyethyl)-AMP => AMP. N6-(1,2-Dicarboxyethyl)-AMP <=> Fumarate + AMP (R01083, EC 4.3.2.2). Catalysed by adenylosuccinate lyase: purB.
3) AMP <=> ADP. ATP + AMP <=> 2 ADP (R00127, EC 2.7.4.3). Catalysed by adenylate kinase: adk (R50073_29560).
4) ADP <=> ATP. ATP + NDP <=> ADP + Nucleoside triphosphate (R00331, EC 2.7.4.6). Catalysed by nucleoside-diphosphate kinase: ndk.

Guanine ribonucleotide degradation, GMP => Urate (module M00959, partly present)
1) GMP => Guanosine. GMP + H2O <=> Guanosine + Orthophosphate (R01227, EC 3.1.3.-). Catalysed by GMP/IMP 5'-nucleotidase: yrfG (R50073_00840).
2) Guanosine <=> Guanine. Guanosine + Orthophosphate <=> Guanine + alpha-D-Ribose 1-phosphate (R02147, EC 2.4.2.1). Catalysed by purine-nucleoside/S-methyl-5'-thioadenosine phosphorylase / adenosine deaminase: pgeF (R50073_05320).
3) Guanine => Xanthine. Reaction R01676.
4) Xanthine => Urate. Xanthine + NAD+ + H2O <=> Urate + NADH + H+ (R02103, EC 1.17.1.4). Catalysed by xanthine dehydrogenase molybdenum-binding subunit: R50073_18910.

Further reactions
- IMP => Inosine. IMP + H2O <=> Inosine + Orthophosphate (R01126, EC 3.1.3.-). Catalysed by GMP/IMP 5'-nucleotidase: yrfG.
- Adenosine => Inosine. Adenosine + H2O <=> Inosine + Ammonia (R01560, EC 3.5.4.4). Catalysed by purine-nucleoside/S-methyl-5'-thioadenosine phosphorylase / adenosine deaminase: pgeF.
- Inosine <=> Hypoxanthine. Inosine + Orthophosphate <=> Hypoxanthine + alpha-D-Ribose 1-phosphate (R01863, EC 2.4.2.1). Catalysed by purine-nucleoside/S-methyl-5'-thioadenosine phosphorylase / adenosine deaminase: pgeF.
- Hypoxanthine => Xanthine. Hypoxanthine + NAD+ + H2O <=> Xanthine + NADH + H+ (R01768, EC 1.17.1.4). Catalysed by xanthine dehydrogenase molybdenum-binding subunit: R50073_18910.
- D-Ribose 5-phosphate => 5-Phospho-alpha-D-ribose 1-diphosphate. ATP + D-Ribose 5-phosphate <=> AMP + 5-Phospho-alpha-D-ribose 1-diphosphate (R01049, EC 2.7.6.1). Catalysed by ribose-phosphate pyrophosphokinase: R50073_33310.
- AMP => Adenine. AMP + H2O <=> Adenine + D-Ribose 5-phosphate (R00182, EC 3.2.2.4). Catalysed by pyrimidine/purine-5'-nucleotide nucleosidase: ppnN (R50073_30440).
- dAMP <=> dADP. ATP + dAMP <=> ADP + dADP (R01547, EC 2.7.4.3). Catalysed by adenylate kinase: adk.
- dADP <=> dATP. ATP + dADP <=> ADP + dATP (R01137, EC 2.7.4.6). Catalysed by nucleoside-diphosphate kinase: ndk.
- Adenosine <=> Adenine. Adenosine + Orthophosphate <=> Adenine + alpha-D-Ribose 1-phosphate (R01561, EC 2.4.2.1). Catalysed by purine-nucleoside/S-methyl-5'-thioadenosine phosphorylase / adenosine deaminase: pgeF.
- ATP => AMP. ATP + H2O <=> AMP + Diphosphate (R00087, EC 3.6.1.9). Catalysed by nucleoside triphosphate diphosphatase: mazG (R50073_29590).
- ATP => 3',5'-Cyclic AMP. ATP <=> 3',5'-Cyclic AMP + Diphosphate (R00089, EC 4.6.1.1). Catalysed by adenylate cyclase: R50073_27960.
- 3',5'-Cyclic AMP => AMP. 3',5'-Cyclic AMP + H2O <=> AMP (R00191, EC 3.1.4.53). Catalysed by 3',5'-cyclic-AMP phosphodiesterase: cpdA (R50073_02170).
- dGDP <=> dGTP. ATP + dGDP <=> ADP + dGTP (R01857, EC 2.7.4.6). Catalysed by nucleoside-diphosphate kinase: ndk.
- dGMP <=> dGDP. ATP + dGMP <=> ADP + dGDP (R02090, EC 2.7.4.8). Catalysed by guanylate kinase: gmk.
- N6-Succino-2-amino-2'-deoxyadenylate => dZMP. N6-Succino-2-amino-2'-deoxyadenylate <=> dZMP + Fumarate (R12851, EC 4.3.2.2). Catalysed by adenylosuccinate lyase: purB.
- dZMP => dZDP. dZMP + ATP <=> dZDP + ADP (R12852, EC 2.7.4.8). Catalysed by guanylate kinase: gmk.
- dZDP => dZTP. dZDP + ATP <=> dZTP + ADP (R12853, EC 2.7.4.6). Catalysed by nucleoside-diphosphate kinase: ndk.
- GTP => GMP. GTP + H2O <=> GMP + Diphosphate (R00426, EC 3.6.1.9). Catalysed by nucleoside triphosphate diphosphatase: mazG.
- GTP => Guanosine 3'-diphosphate 5'-triphosphate. ATP + GTP <=> AMP + Guanosine 3'-diphosphate 5'-triphosphate (R00429, EC 2.7.6.5). Catalysed by GTP pyrophosphokinase: relA (R50073_29600); GTP diphosphokinase / guanosine-3',5'-bis(diphosphate) 3'-diphosphatase: spoT (R50073_48170).
- Guanosine 3',5'-bis(diphosphate) <=> GDP. Guanosine 3',5'-bis(diphosphate) + H2O <=> GDP + Diphosphate (R00336, EC 3.1.7.2). Catalysed by GTP diphosphokinase / guanosine-3',5'-bis(diphosphate) 3'-diphosphatase: spoT.
- GTP => 3',5'-Cyclic GMP. GTP <=> 3',5'-Cyclic GMP + Diphosphate (R00434, EC 4.6.1.1). Catalysed by adenylate cyclase: R50073_27960.
- IDP <=> ITP. ATP + IDP <=> ADP + ITP (R00722, EC 2.7.4.6). Catalysed by nucleoside-diphosphate kinase: ndk.
- ITP => IMP. ITP + H2O <=> IMP + Diphosphate (R00720, EC 3.6.1.66, 3.6.1.8). Catalysed by nucleoside triphosphate diphosphatase: mazG.
- ADP-ribose => D-Ribose 5-phosphate. ADP-ribose + H2O <=> AMP + D-Ribose 5-phosphate (R01054, EC 3.6.1.13, 3.6.1.-). Catalysed by ADP-ribose diphosphatase: R50073_02150.
- alpha-D-Ribose 1-phosphate <=> D-Ribose 5-phosphate (R01057, EC 5.4.2.2). Catalysed by phosphomannomutase / phosphoglucomutase: R50073_00520.
- dIDP <=> dITP. ATP + dIDP <=> ADP + dITP (R03530, EC 2.7.4.6). Catalysed by nucleoside-diphosphate kinase: ndk.
- Sulfate => Adenylyl sulfate. ATP + Sulfate <=> Diphosphate + Adenylyl sulfate (R00529, EC 2.7.7.4). Catalysed by sulfate adenylyltransferase subunit 2: cysD (R50073_27040).

Modules complete in this genome
- De novo purine biosynthesis, PRPP + glutamine => IMP (M00048)
- Adenine ribonucleotide biosynthesis, IMP => ADP,ATP (M00049)
- Guanine ribonucleotide biosynthesis, IMP => GDP,GTP (M00050)
- PRPP biosynthesis, ribose-5P => PRPP (M00005)
